# RrC7962_p1 targets

Organism: Raphanus raphanistrum
Source: PlantRegMap
Method: promoter scan with the factor's binding motif, no further support

Genes with the motif in their promoter (2451):
RrC10043_p1, RrC10044_p1, RrC10062_p1, RrC1006_p5, RrC10070_p2, RrC10079_p3, RrC10079_p4, RrC10089_p2, RrC100_p4, RrC10109_p1, RrC10115_p2, RrC10137_p2, RrC10141_p2, RrC10148_p1, RrC10164_p2, RrC10164_p3, RrC1016_p4, RrC10176_p1, RrC1018_p1, RrC10191_p1, RrC10200_p2, RrC1020_p1, RrC10211_p2, RrC1021_p3, RrC1021_p4,
RrC10222_p2, RrC10224_p1, RrC10244_p2, RrC10268_p3, RrC1026_p2, RrC10275_p3, RrC10277_p1, RrC10293_p2, RrC10317_p3, RrC1031_p1, RrC10322_p1, RrC10322_p2, RrC10338_p1, RrC1033_p6, RrC1034_p5, RrC10366_p2, RrC1036_p5, RrC10371_p2, RrC10371_p3, RrC10374_p1, RrC10390_p1, RrC1039_p3, RrC10412_p1, RrC10427_p2, RrC10455_p1,
RrC10494_p1, RrC10496_p2, RrC1049_p2, RrC104_p4, RrC104_p5, RrC10502_p1, RrC10518_p1, RrC1051_p6, RrC1052_p3, RrC1052_p4, RrC10532_p2, RrC10533_p1, RrC10537_p1, RrC10538_p1, RrC1054_p2, RrC10550_p1, RrC10556_p3, RrC10584_p1, RrC1058_p1, RrC1059_p4, RrC105_p1, RrC105_p2, RrC105_p8, RrC10601_p1, RrC10603_p1,
RrC1060_p5, RrC10616_p1, RrC10617_p2, RrC1061_p1, RrC10631_p1, RrC10647_p2, RrC1064_p2, RrC10651_p1, RrC10662_p1, RrC10672_p1, RrC10699_p1, RrC106_p5, RrC10716_p1, RrC10722_p1, RrC10757_p1, RrC10764_p1, RrC10765_p1, RrC1078_p7, RrC1078_p8, RrC10817_p1, RrC10828_p1, RrC10831_p1, RrC10832_p2, RrC10843_p1, RrC10851_p1,
RrC10864_p1, RrC1086_p1, RrC1088_p1, RrC108_p1, RrC1091_p1, RrC1094_p2, RrC10959_p1, RrC1095_p5, RrC10962_p1, RrC10975_p1, RrC10976_p2, RrC1097_p2, RrC1097_p3, RrC1099_p3, RrC1099_p4, RrC10_p10, RrC10_p9, RrC1100_p2, RrC11014_p1, RrC11028_p1, RrC1103_p3, RrC1103_p4, RrC1104_p3, RrC110_p5, RrC11106_p1,
RrC11114_p1, RrC11119_p1, RrC11120_p2, RrC1112_p3, RrC11137_p1, RrC1114_p3, RrC1116_p1, RrC11174_p1, RrC11184_p1, RrC11212_p1, RrC11220_p1, RrC11223_p1, RrC11229_p1, RrC11246_p1, RrC1124_p1, RrC11259_p2, RrC11267_p1, RrC11273_p1, RrC11286_p1, RrC11311_p1, RrC1132_p2, RrC1132_p3, RrC11336_p1, RrC1133_p4, RrC11342_p1,
RrC11345_p1, RrC11355_p2, RrC1136_p3, RrC11375_p2, RrC1138_p5, RrC113_p2, RrC11405_p1, RrC1140_p1, RrC1140_p4, RrC11417_p1, RrC11421_p1, RrC11444_p1, RrC11474_p2, RrC1147_p4, RrC1148_p6, RrC11503_p1, RrC11505_p3, RrC11509_p1, RrC1150_p3, RrC11511_p1, RrC1151_p6, RrC11530_p2, RrC1155_p1, RrC1155_p2, RrC11568_p1,
RrC1156_p1, RrC1156_p4, RrC11577_p1, RrC11581_p1, RrC11601_p1, RrC11606_p1, RrC1161_p6, RrC1163_p4, RrC1164_p2, RrC11657_p1, RrC11657_p2, RrC1165_p2, RrC1165_p3, RrC1165_p4, RrC11689_p1, RrC11708_p2, RrC1170_p5, RrC1172_p4, RrC1172_p5, RrC1175_p1, RrC1175_p4, RrC11760_p1, RrC11789_p2, RrC11797_p1, RrC1179_p5,
RrC117_p3, RrC11823_p1, RrC1182_p2, RrC1182_p7, RrC11838_p1, RrC11852_p1, RrC11859_p1, RrC11892_p2, RrC1189_p1, RrC1191_p3, RrC11920_p1, RrC1192_p1, RrC1192_p3, RrC1192_p4, RrC1193_p4, RrC11941_p2, RrC11942_p2, RrC11999_p1, RrC11_p7, RrC11_p9, RrC12003_p1, RrC12009_p2, RrC12014_p1, RrC12019_p2, RrC12020_p2,
RrC12030_p1, RrC12039_p1, RrC1208_p2, RrC12106_p1, RrC1210_p2, RrC12154_p1, RrC1215_p3, RrC121_p5, RrC121_p6, RrC121_p7, RrC1220_p5, RrC12247_p1, RrC12247_p2, RrC12248_p1, RrC12253_p1, RrC1226_p4, RrC12278_p1, RrC12281_p1, RrC12299_p1, RrC1229_p7, RrC12308_p1, RrC1233_p3, RrC12361_p1, RrC12390_p1, RrC12395_p2,
RrC123_p1, RrC1243_p3, RrC12442_p1, RrC12446_p2, RrC12455_p1, RrC1246_p3, RrC12490_p2, RrC12495_p1, RrC1249_p3, RrC124_p1, RrC12503_p1, RrC1250_p1, RrC12528_p1, RrC1256_p4, RrC12570_p1, RrC12571_p1, RrC1257_p1, RrC12589_p1, RrC12592_p1, RrC12605_p1, RrC1261_p3, RrC1264_p2, RrC12651_p1, RrC12662_p2, RrC12664_p1,
RrC1267_p8, RrC12685_p2, RrC1268_p3, RrC1269_p5, RrC12715_p1, RrC1272_p3, RrC12731_p1, RrC1275_p1, RrC12761_p1, RrC1277_p1, RrC12792_p1, RrC127_p11, RrC127_p3, RrC127_p5, RrC127_p6, RrC12803_p3, RrC1281_p4, RrC12834_p1, RrC12838_p1, RrC1283_p3, RrC1284_p2, RrC1284_p6, RrC1287_p3, RrC12888_p2, RrC128_p10,
RrC12914_p1, RrC12932_p2, RrC12947_p1, RrC12954_p1, RrC12971_p1, RrC12979_p1, RrC12_p11, RrC13000_p1, RrC13007_p1, RrC13008_p1, RrC13017_p2, RrC1302_p2, RrC1302_p5, RrC1303_p4, RrC13055_p1, RrC13064_p1, RrC13065_p1, RrC1308_p4, RrC13092_p1, RrC130_p2, RrC130_p3, RrC1312_p2, RrC1312_p3, RrC13132_p2, RrC13132_p3,
RrC1313_p5, RrC13156_p1, RrC1315_p4, RrC13163_p1, RrC13165_p2, RrC13169_p1, RrC1316_p1, RrC131_p7, RrC1320_p2, RrC13219_p1, RrC13225_p2, RrC13259_p1, RrC1325_p7, RrC1326_p2, RrC1327_p3, RrC1327_p4, RrC1328_p6, RrC13297_p1, RrC132_p2, RrC1333_p1, RrC1337_p1, RrC1337_p6, RrC1338_p2, RrC133_p6, RrC13415_p1,
RrC13439_p1, RrC1344_p2, RrC13456_p1, RrC13457_p1, RrC1347_p3, RrC134_p1, RrC13508_p1, RrC13519_p1, RrC1352_p3, RrC13533_p1, RrC13544_p1, RrC13544_p2, RrC1355_p3, RrC13565_p1, RrC1358_p2, RrC1359_p5, RrC135_p2, RrC135_p5, RrC13605_p1, RrC13608_p1, RrC13615_p1, RrC1362_p1, RrC1365_p5, RrC13683_p1, RrC13690_p1,
RrC136_p4, RrC1370_p2, RrC1372_p1, RrC13730_p1, RrC1373_p4, RrC13749_p1, RrC13751_p1, RrC13768_p1, RrC1377_p7, RrC1378_p2, RrC13797_p1, RrC1382_p1, RrC1382_p4, RrC13846_p1, RrC13852_p1, RrC13862_p2, RrC13874_p1, RrC1389_p1, RrC138_p3, RrC138_p4, RrC13900_p1, RrC13907_p2, RrC13907_p3, RrC13928_p1, RrC13934_p2,
RrC13937_p1, RrC1396_p2, RrC13979_p1, RrC13983_p2, RrC139_p1, RrC139_p11, RrC13_p11, RrC13_p2, RrC14011_p1, RrC1401_p1, RrC14020_p1, RrC1404_p1, RrC1405_p1, RrC14069_p1, RrC1406_p6, RrC14105_p1, RrC1410_p1, RrC14125_p1, RrC14131_p1, RrC14152_p1, RrC1416_p4, RrC14181_p1, RrC14256_p1, RrC14263_p1, RrC1426_p3,
RrC14273_p2, RrC14285_p1, RrC1428_p5, RrC14294_p1, RrC1429_p1, RrC14308_p1, RrC1430_p2, RrC1432_p1, RrC14351_p1, RrC1437_p4, RrC1437_p6, RrC14433_p1, RrC14440_p1, RrC1444_p2, RrC14497_p1, RrC144_p1, RrC14514_p1, RrC14515_p1, RrC14519_p1, RrC1451_p4, RrC14538_p1, RrC14549_p1, RrC14619_p2, RrC1461_p2, RrC14633_p1,
RrC14643_p1, RrC1466_p2, RrC14676_p1, RrC14690_p1, RrC146_p11, RrC146_p5, RrC1470_p2, RrC1471_p1, RrC1472_p4, RrC1472_p5, RrC1476_p6, RrC14781_p1, RrC147_p2, RrC147_p3, RrC14808_p2, RrC1482_p1, RrC1482_p4, RrC14890_p1, RrC148_p9, RrC14903_p2, RrC14905_p1, RrC1490_p1, RrC14922_p1, RrC14951_p1, RrC14967_p1,
RrC1496_p1, RrC1496_p3, RrC1496_p6, RrC14982_p1, RrC1498_p2, RrC1498_p3, RrC1499_p1, RrC149_p10, RrC149_p3, RrC14_p14, RrC14_p7, RrC14_p8, RrC15021_p1, RrC15037_p1, RrC1503_p2, RrC1504_p1, RrC1508_p2, RrC1508_p5, RrC15123_p1, RrC1512_p1, RrC1512_p4, RrC15135_p1, RrC15142_p1, RrC15151_p1, RrC1515_p3,
RrC15162_p1, RrC15168_p1, RrC1516_p7, RrC15188_p1, RrC15189_p1, RrC1518_p5, RrC1518_p6, RrC1520_p2, RrC1521_p4, RrC15220_p1, RrC15237_p1, RrC15242_p1, RrC15245_p2, RrC15250_p1, RrC15257_p2, RrC1526_p2, RrC15280_p2, RrC1529_p5, RrC152_p3, RrC15320_p1, RrC15320_p2, RrC15328_p1, RrC1532_p4, RrC1533_p1, RrC15355_p1,
RrC15355_p2, RrC1535_p4, RrC15373_p1, RrC1539_p4, RrC1540_p2, RrC1540_p3, RrC1541_p6, RrC1542_p2, RrC1544_p6, RrC15453_p1, RrC15455_p1, RrC154_p10, RrC154_p4, RrC15544_p1, RrC1554_p3, RrC1555_p3, RrC15563_p1, RrC15577_p1, RrC155_p1, RrC1560_p5, RrC15669_p2, RrC1568_p3, RrC15695_p1, RrC15720_p1, RrC15725_p1,
RrC15733_p1, RrC15766_p1, RrC157_p3, RrC15802_p1, RrC15826_p1, RrC1584_p4, RrC1585_p3, RrC1588_p3, RrC15916_p1, RrC1592_p1, RrC1596_p2, RrC15978_p1, RrC15980_p1, RrC15983_p1, RrC15989_p2, RrC15_p1, RrC1600_p3, RrC1602_p3, RrC1605_p1, RrC1605_p2, RrC16079_p1, RrC16100_p1, RrC1611_p1, RrC16143_p1, RrC1615_p4,
RrC1616_p3, RrC1617_p4, RrC1620_p4, RrC16238_p1, RrC16263_p1, RrC1629_p1, RrC16331_p2, RrC1635_p1, RrC16361_p1, RrC16375_p1, RrC16389_p2, RrC163_p4, RrC16414_p1, RrC1642_p2, RrC1647_p2, RrC16491_p2, RrC16516_p1, RrC16522_p1, RrC16523_p1, RrC1654_p3, RrC16560_p1, RrC165_p8, RrC1660_p5, RrC16610_p1, RrC16619_p1,
RrC1663_p3, RrC1665_p2, RrC1666_p1, RrC16671_p1, RrC16687_p1, RrC1668_p2, RrC166_p4, RrC1677_p4, RrC1677_p5, RrC1678_p4, RrC16795_p1, RrC16819_p1, RrC16821_p1, RrC16829_p1, RrC1682_p2, RrC1683_p1, RrC1683_p3, RrC1684_p2, RrC1686_p3, RrC1690_p3, RrC1691_p4, RrC16929_p2, RrC16947_p1, RrC1696_p3, RrC16981_p1,
RrC1698_p4, RrC1699_p6, RrC169_p2, RrC16_p12, RrC16_p13, RrC16_p15, RrC16_p3, RrC16_p5, RrC1701_p2, RrC17028_p1, RrC1704_p2, RrC1705_p1, RrC17068_p1, RrC1706_p1, RrC17078_p1, RrC1709_p1, RrC170_p5, RrC170_p6, RrC17101_p1, RrC1711_p6, RrC17139_p1, RrC1719_p5, RrC171_p10, RrC17224_p1, RrC17225_p1,
RrC17246_p1, RrC172_p9, RrC17303_p1, RrC1730_p1, RrC1736_p1, RrC1743_p2, RrC17456_p2, RrC1746_p2, RrC17481_p1, RrC174_p10, RrC174_p11, RrC174_p8, RrC174_p9, RrC17508_p2, RrC1753_p1, RrC1755_p3, RrC1755_p4, RrC1755_p5, RrC1756_p3, RrC17589_p1, RrC1758_p2, RrC1758_p4, RrC1767_p5, RrC1768_p2, RrC17696_p1,
RrC176_p11, RrC17708_p1, RrC17719_p1, RrC1772_p1, RrC17737_p1, RrC17737_p2, RrC1777_p2, RrC1777_p4, RrC1779_p2, RrC17819_p1, RrC17827_p1, RrC1783_p2, RrC1783_p3, RrC17852_p1, RrC17854_p1, RrC1789_p4, RrC1791_p4, RrC1794_p2, RrC1794_p3, RrC17961_p1, RrC1798_p3, RrC17_p11, RrC1809_p1, RrC180_p5, RrC1811_p2,
RrC1811_p6, RrC18144_p1, RrC18157_p1, RrC1817_p1, RrC1820_p3, RrC1822_p4, RrC18248_p1, RrC18258_p1, RrC1831_p2, RrC1832_p1, RrC1832_p5, RrC1834_p2, RrC18351_p1, RrC1835_p1, RrC1837_p3, RrC1838_p1, RrC183_p1, RrC1840_p2, RrC1840_p4, RrC1842_p5, RrC1844_p5, RrC1846_p1, RrC184_p2, RrC1854_p3, RrC1859_p2,
RrC1863_p2, RrC1868_p4, RrC186_p4, RrC1870_p3, RrC18725_p1, RrC18741_p1, RrC1874_p2, RrC1874_p3, RrC18827_p1, RrC1882_p2, RrC1883_p5, RrC18848_p1, RrC1885_p4, RrC18860_p2, RrC18862_p1, RrC18887_p1, RrC1888_p3, RrC18900_p1, RrC18904_p1, RrC18915_p1, RrC1895_p2, RrC1897_p2, RrC1897_p4, RrC18982_p1, RrC1899_p2,
RrC19001_p1, RrC1900_p1, RrC19026_p1, RrC1904_p4, RrC1904_p6, RrC1906_p2, RrC19074_p1, RrC190_p5, RrC19101_p1, RrC19102_p1, RrC1910_p4, RrC19111_p1, RrC1913_p3, RrC1919_p4, RrC19204_p1, RrC1921_p2, RrC19223_p1, RrC1924_p5, RrC19263_p1, RrC19285_p1, RrC19299_p2, RrC192_p3, RrC19334_p1, RrC19344_p1, RrC1935_p2,
RrC19369_p1, RrC193_p13, RrC19407_p1, RrC19417_p1, RrC19433_p1, RrC19484_p1, RrC1952_p2, RrC19541_p1, RrC1954_p4, RrC19564_p1, RrC1956_p1, RrC195_p4, RrC1969_p1, RrC1970_p3, RrC19724_p1, RrC1975_p1, RrC19776_p1, RrC19782_p1, RrC1978_p1, RrC1980_p5, RrC1981_p5, RrC19854_p1, RrC1985_p7, RrC1987_p2, RrC198_p2,
RrC198_p4, RrC198_p8, RrC1990_p1, RrC1993_p1, RrC19992_p1, RrC1999_p3, RrC199_p13, RrC199_p14, RrC1_p11, RrC1_p18, RrC20013_p1, RrC2003_p1, RrC20065_p1, RrC20080_p1, RrC20083_p1, RrC2008_p3, RrC2008_p6, RrC200_p6, RrC20103_p1, RrC20109_p1, RrC2011_p2, RrC20163_p1, RrC201_p2, RrC201_p5, RrC201_p7,
RrC20206_p1, RrC20217_p1, RrC2021_p3, RrC2024_p2, RrC20261_p1, RrC2027_p1, RrC2027_p3, RrC20301_p1, RrC2030_p4, RrC20325_p1, RrC20334_p1, RrC20378_p1, RrC2037_p2, RrC20397_p1, RrC2039_p4, RrC203_p3, RrC20416_p1, RrC20418_p1, RrC2047_p3, RrC2049_p4, RrC20520_p2, RrC20530_p1, RrC20549_p1, RrC2055_p4, RrC2058_p3,
RrC205_p3, RrC2064_p1, RrC20667_p1, RrC2070_p2, RrC20770_p1, RrC2078_p1, RrC2080_p5, RrC20825_p1, RrC2082_p2, RrC20846_p1, RrC20850_p2, RrC20870_p1, RrC2087_p3, RrC2087_p4, RrC20960_p1, RrC20966_p1, RrC20973_p1, RrC20988_p1, RrC2098_p3, RrC209_p11, RrC209_p8, RrC20_p9, RrC21000_p1, RrC2100_p4, RrC21035_p1,
RrC21065_p1, RrC2108_p2, RrC2108_p7, RrC210_p1, RrC2111_p2, RrC21126_p1, RrC2112_p2, RrC2115_p1, RrC2115_p2, RrC21162_p1, RrC2116_p3, RrC2116_p4, RrC2120_p2, RrC2126_p2, RrC2129_p1, RrC2129_p3, RrC21305_p2, RrC2130_p4, RrC21320_p1, RrC2133_p3, RrC21364_p1, RrC2137_p2, RrC21411_p1, RrC2141_p1, RrC2142_p2,
RrC21440_p1, RrC21467_p1, RrC21479_p1, RrC2155_p1, RrC21564_p1, RrC21574_p1, RrC2160_p2, RrC21629_p1, RrC21637_p1, RrC2168_p4, RrC2170_p4, RrC21733_p1, RrC21743_p1, RrC21753_p1, RrC21754_p1, RrC21799_p1, RrC21817_p1, RrC2181_p7, RrC2184_p4, RrC2185_p3, RrC2188_p4, RrC2188_p5, RrC2189_p2, RrC2199_p3, RrC219_p4,
RrC21_p7, RrC22010_p1, RrC22108_p1, RrC2211_p2, RrC2214_p1, RrC2214_p4, RrC22159_p1, RrC2220_p1, RrC22227_p1, RrC22249_p1, RrC22249_p2, RrC22293_p1, RrC222_p1, RrC2232_p1, RrC2243_p1, RrC22450_p1, RrC2245_p1, RrC22534_p1, RrC22543_p1, RrC2259_p2, RrC225_p2, RrC22628_p1, RrC22629_p1, RrC2262_p2, RrC22638_p1,
RrC22682_p1, RrC2268_p2, RrC226_p2, RrC2270_p1, RrC2271_p1, RrC2272_p1, RrC2273_p1, RrC2279_p4, RrC22809_p1, RrC22848_p1, RrC22858_p1, RrC22884_p1, RrC228_p11, RrC2292_p6, RrC229_p10, RrC229_p3, RrC229_p5, RrC2305_p2, RrC2305_p4, RrC23066_p1, RrC2308_p3, RrC230_p2, RrC2310_p3, RrC2312_p1, RrC23132_p1,
RrC2315_p3, RrC23216_p1, RrC2322_p1, RrC23243_p1, RrC23243_p2, RrC23284_p1, RrC232_p5, RrC23312_p1, RrC2333_p1, RrC2333_p4, RrC23348_p1, RrC2334_p2, RrC2334_p3, RrC23396_p1, RrC233_p6, RrC2341_p2, RrC23434_p1, RrC23439_p2, RrC234_p1, RrC234_p5, RrC2350_p1, RrC235_p1, RrC2360_p3, RrC2361_p3, RrC2364_p1,
RrC23655_p1, RrC2365_p2, RrC23680_p1, RrC23682_p1, RrC2368_p2, RrC23696_p1, RrC236_p4, RrC23715_p1, RrC2373_p5, RrC2375_p2, RrC23785_p1, RrC2378_p4, RrC23799_p1, RrC2379_p1, RrC23859_p1, RrC2386_p1, RrC2387_p4, RrC2391_p1, RrC2392_p1, RrC2392_p3, RrC23958_p1, RrC2395_p4, RrC2397_p5, RrC23_p12, RrC240_p2,
RrC2413_p2, RrC2413_p4, RrC241_p1, RrC241_p8, RrC2422_p2, RrC2431_p1, RrC2432_p1, RrC2433_p4, RrC2433_p6, RrC243_p1, RrC24410_p1, RrC2444_p3, RrC2447_p2, RrC244_p6, RrC2451_p7, RrC2456_p4, RrC2460_p2, RrC2466_p1, RrC2467_p3, RrC24682_p1, RrC2483_p3, RrC2486_p1, RrC248_p3, RrC2495_p1, RrC24977_p1,
RrC2498_p1, RrC249_p4, RrC24_p1, RrC24_p4, RrC25001_p1, RrC2503_p1, RrC25042_p1, RrC2507_p1, RrC2508_p1, RrC250_p1, RrC2514_p2, RrC2518_p2, RrC25194_p1, RrC2523_p2, RrC2525_p2, RrC25318_p1, RrC2531_p1, RrC2531_p5, RrC2531_p6, RrC2545_p3, RrC25508_p1, RrC2550_p3, RrC25516_p1, RrC2554_p1, RrC2555_p1,
RrC25561_p1, RrC2557_p4, RrC2562_p3, RrC2566_p3, RrC2567_p2, RrC25694_p1, RrC257_p3, RrC2580_p4, RrC2580_p5, RrC2585_p1, RrC25939_p1, RrC2595_p4, RrC25_p4, RrC25_p5, RrC2607_p1, RrC2608_p1, RrC26100_p1, RrC26138_p1, RrC2614_p3, RrC261_p3, RrC261_p6, RrC261_p7, RrC2627_p3, RrC2627_p4, RrC262_p6,
RrC262_p7, RrC26309_p1, RrC2632_p5, RrC26332_p1, RrC2636_p2, RrC2636_p5, RrC263_p2, RrC263_p5, RrC2644_p4, RrC264_p4, RrC26500_p1, RrC2653_p2, RrC2654_p1, RrC2655_p1, RrC2655_p2, RrC265_p2, RrC2664_p1, RrC26685_p1, RrC26742_p1, RrC2679_p1, RrC267_p6, RrC26882_p1, RrC2691_p3, RrC2694_p1, RrC26_p1,
RrC26_p10, RrC2703_p3, RrC2704_p1, RrC2713_p2, RrC27142_p1, RrC2717_p1, RrC27194_p1, RrC271_p1, RrC2721_p1, RrC2723_p4, RrC272_p1, RrC27305_p1, RrC2737_p2, RrC2742_p1, RrC2743_p1, RrC2743_p2, RrC2743_p3, RrC27450_p1, RrC2745_p2, RrC2746_p2, RrC2750_p4, RrC275_p4, RrC275_p8, RrC2764_p1, RrC27687_p1,
RrC2768_p3, RrC276_p4, RrC2770_p2, RrC2770_p4, RrC27758_p1, RrC27768_p1, RrC27775_p1, RrC2779_p3, RrC27814_p1, RrC278_p3, RrC27927_p1, RrC2793_p3, RrC27950_p1, RrC2799_p1, RrC2800_p1, RrC2810_p1, RrC2815_p1, RrC2818_p3, RrC28192_p1, RrC2819_p4, RrC281_p9, RrC28221_p1, RrC2824_p2, RrC2826_p1, RrC2827_p2,
RrC28468_p1, RrC2848_p3, RrC2855_p1, RrC2857_p4, RrC2858_p2, RrC285_p6, RrC2860_p5, RrC2862_p1, RrC2869_p1, RrC2874_p1, RrC28768_p1, RrC2877_p1, RrC287_p2, RrC2883_p1, RrC2885_p1, RrC28861_p1, RrC28893_p1, RrC288_p3, RrC288_p4, RrC2890_p1, RrC2897_p1, RrC28_p8, RrC2909_p1, RrC2920_p2, RrC2931_p3,
RrC2936_p4, RrC2937_p1, RrC2938_p3, RrC2942_p3, RrC29448_p1, RrC2947_p1, RrC294_p1, RrC294_p5, RrC29514_p1, RrC2951_p2, RrC2953_p1, RrC295_p4, RrC2963_p2, RrC2965_p2, RrC2969_p3, RrC2970_p1, RrC2972_p3, RrC29751_p1, RrC2975_p2, RrC2976_p3, RrC29815_p1, RrC29830_p1, RrC298_p4, RrC2990_p1, RrC299_p4,
RrC299_p6, RrC2_p4, RrC2_p5, RrC2_p7, RrC2_p9, RrC3000_p4, RrC30012_p1, RrC3007_p2, RrC3008_p2, RrC3013_p4, RrC3024_p1, RrC3025_p1, RrC3027_p4, RrC3031_p1, RrC3031_p2, RrC3032_p3, RrC3038_p1, RrC303_p6, RrC3047_p2, RrC304_p7, RrC3058_p3, RrC305_p5, RrC305_p6, RrC3073_p2, RrC30762_p1,
RrC3077_p1, RrC307_p10, RrC30851_p1, RrC30861_p1, RrC30895_p1, RrC308_p8, RrC30919_p1, RrC30938_p1, RrC3093_p2, RrC3095_p2, RrC309_p5, RrC309_p8, RrC30_p14, RrC3103_p5, RrC310_p12, RrC310_p4, RrC3111_p1, RrC3114_p2, RrC3123_p2, RrC3124_p2, RrC313_p11, RrC313_p12, RrC3142_p1, RrC3142_p4, RrC3144_p2,
RrC3148_p1, RrC314_p3, RrC3160_p1, RrC3164_p2, RrC3171_p1, RrC3177_p3, RrC3177_p4, RrC317_p1, RrC318_p3, RrC31_p6, RrC3204_p2, RrC3204_p3, RrC3206_p2, RrC3212_p2, RrC321_p5, RrC3220_p4, RrC3228_p1, RrC3232_p2, RrC3234_p2, RrC3235_p1, RrC3248_p4, RrC324_p6, RrC3254_p3, RrC32557_p1, RrC3258_p2,
RrC3258_p4, RrC3258_p5, RrC325_p10, RrC325_p9, RrC3267_p3, RrC3273_p4, RrC3279_p1, RrC327_p5, RrC3281_p4, RrC3284_p1, RrC3285_p1, RrC3288_p1, RrC3288_p2, RrC3293_p1, RrC3295_p1, RrC3296_p1, RrC32_p1, RrC32_p11, RrC33117_p1, RrC3312_p1, RrC3317_p4, RrC3321_p2, RrC332_p5, RrC3330_p2, RrC3336_p2,
RrC3341_p7, RrC3347_p3, RrC3349_p3, RrC334_p9, RrC33501_p1, RrC3354_p1, RrC3355_p3, RrC3364_p2, RrC33717_p1, RrC3383_p2, RrC338_p2, RrC3394_p1, RrC3395_p3, RrC3395_p6, RrC3397_p2, RrC33_p11, RrC3401_p2, RrC3402_p2, RrC3407_p2, RrC3415_p4, RrC34168_p1, RrC3420_p3, RrC342_p2, RrC3431_p3, RrC3438_p5,
RrC343_p7, RrC3448_p2, RrC3450_p2, RrC3453_p1, RrC3454_p2, RrC3454_p3, RrC3458_p3, RrC34612_p1, RrC346_p2, RrC3471_p1, RrC34763_p1, RrC3479_p2, RrC347_p8, RrC3484_p3, RrC34956_p1, RrC3504_p1, RrC350_p6, RrC351_p2, RrC351_p4, RrC3520_p2, RrC3530_p3, RrC3530_p4, RrC3542_p5, RrC3545_p3, RrC3549_p2,
RrC354_p2, RrC35538_p1, RrC35538_p2, RrC3553_p1, RrC3553_p3, RrC355_p1, RrC355_p4, RrC3565_p3, RrC3567_p5, RrC356_p4, RrC356_p6, RrC3586_p5, RrC358_p2, RrC35934_p1, RrC359_p11, RrC360_p3, RrC3612_p2, RrC362_p1, RrC3644_p4, RrC3647_p2, RrC3648_p2, RrC3648_p4, RrC3653_p1, RrC3664_p1, RrC3666_p4,
RrC3669_p1, RrC3669_p2, RrC368_p2, RrC3692_p1, RrC3693_p1, RrC3694_p2, RrC3695_p4, RrC3698_p2, RrC3702_p3, RrC3703_p1, RrC37041_p1, RrC3704_p4, RrC3706_p3, RrC370_p6, RrC3711_p2, RrC3711_p5, RrC3715_p1, RrC3717_p2, RrC3719_p3, RrC371_p5, RrC3720_p2, RrC37292_p1, RrC372_p6, RrC372_p7, RrC3740_p3,
RrC37423_p1, RrC3745_p3, RrC37462_p1, RrC3747_p2, RrC3749_p1, RrC374_p4, RrC3750_p3, RrC375_p2, RrC375_p6, RrC3760_p4, RrC37625_p1, RrC3765_p2, RrC376_p7, RrC3771_p2, RrC3771_p3, RrC377_p1, RrC377_p5, RrC3782_p3, RrC3782_p4, RrC3788_p3, RrC3796_p4, RrC37_p10, RrC3806_p2, RrC38184_p1, RrC38203_p1,
RrC3824_p1, RrC3832_p3, RrC3834_p1, RrC3834_p3, RrC3840_p1, RrC3842_p2, RrC384_p2, RrC385_p7, RrC38688_p1, RrC3877_p4, RrC387_p1, RrC387_p3, RrC3880_p1, RrC3883_p1, RrC3893_p2, RrC3894_p1, RrC38964_p1, RrC389_p2, RrC389_p3, RrC38_p1, RrC38_p13, RrC3902_p3, RrC390_p6, RrC3917_p3, RrC3918_p1,
RrC391_p4, RrC391_p6, RrC3920_p3, RrC3920_p4, RrC3923_p2, RrC3926_p3, RrC393_p3, RrC3943_p3, RrC3944_p1, RrC3944_p5, RrC3949_p1, RrC3959_p3, RrC3969_p2, RrC396_p9, RrC398_p1, RrC398_p2, RrC3_p1, RrC3_p12, RrC4000_p5, RrC4007_p2, RrC4013_p4, RrC40144_p1, RrC401_p1, RrC401_p11, RrC401_p5,
RrC4020_p2, RrC4021_p1, RrC4022_p1, RrC4022_p2, RrC4027_p2, RrC4030_p1, RrC4035_p2, RrC4035_p3, RrC4036_p1, RrC4039_p1, RrC403_p8, RrC404_p5, RrC4058_p5, RrC40645_p1, RrC406_p4, RrC4070_p1, RrC4073_p3, RrC4084_p3, RrC4098_p1, RrC409_p3, RrC409_p7, RrC40_p4, RrC411_p7, RrC4126_p1, RrC4126_p3,
RrC4126_p5, RrC412_p1, RrC4133_p1, RrC4133_p4, RrC413_p11, RrC413_p6, RrC4148_p2, RrC4149_p2, RrC4150_p1, RrC4150_p3, RrC4151_p3, RrC4168_p1, RrC416_p2, RrC416_p6, RrC4176_p4, RrC417_p5, RrC4186_p2, RrC4196_p2, RrC419_p5, RrC41_p4, RrC4206_p4, RrC420_p2, RrC4215_p1, RrC4226_p2, RrC422_p5,
RrC4233_p1, RrC4236_p5, RrC4239_p1, RrC4240_p1, RrC4242_p4, RrC4246_p3, RrC42488_p1, RrC4250_p1, RrC4262_p1, RrC4263_p2, RrC4272_p2, RrC4287_p2, RrC4289_p2, RrC4289_p3, RrC428_p2, RrC4297_p1, RrC42_p8, RrC4301_p3, RrC43025_p1, RrC43073_p1, RrC43086_p1, RrC430_p11, RrC4311_p1, RrC4325_p1, RrC43291_p1,
RrC432_p6, RrC4333_p2, RrC4336_p4, RrC433_p2, RrC433_p5, RrC4344_p3, RrC4348_p2, RrC434_p7, RrC4353_p1, RrC4357_p3, RrC435_p10, RrC4366_p1, RrC436_p4, RrC4370_p1, RrC4375_p1, RrC438_p3, RrC4393_p1, RrC4393_p3, RrC4399_p3, RrC43_p7, RrC43_p9, RrC4402_p4, RrC44030_p1, RrC441_p5, RrC441_p7,
RrC442_p7, RrC4433_p4, RrC4441_p3, RrC4442_p1, RrC445_p3, RrC44677_p1, RrC446_p1, RrC4470_p2, RrC4470_p3, RrC4474_p4, RrC4475_p3, RrC4476_p3, RrC447_p6, RrC4483_p3, RrC4486_p1, RrC4486_p2, RrC4487_p1, RrC4488_p2, RrC448_p7, RrC4495_p3, RrC4497_p2, RrC44_p12, RrC45076_p1, RrC451_p10, RrC4524_p1,
RrC4529_p3, RrC452_p1, RrC453_p4, RrC454_p1, RrC4550_p2, RrC4551_p1, RrC45542_p1, RrC4554_p2, RrC457_p10, RrC4584_p1, RrC4585_p2, RrC4587_p2, RrC4594_p3, RrC4594_p5, RrC4599_p1, RrC45_p10, RrC45_p14, RrC45_p2, RrC45_p9, RrC46056_p1, RrC4606_p3, RrC4620_p2, RrC4623_p1, RrC4625_p1, RrC4628_p3,
RrC46389_p1, RrC463_p3, RrC463_p9, RrC4643_p2, RrC4651_p2, RrC4659_p1, RrC4668_p1, RrC466_p5, RrC4697_p2, RrC470_p5, RrC4713_p2, RrC4715_p3, RrC4717_p3, RrC471_p7, RrC4729_p3, RrC4742_p4, RrC4744_p1, RrC4749_p3, RrC474_p2, RrC4756_p1, RrC4758_p2, RrC47590_p1, RrC4764_p2, RrC4766_p5, RrC47706_p1,
RrC4770_p2, RrC4775_p1, RrC4790_p4, RrC4825_p1, RrC4827_p2, RrC4829_p2, RrC482_p2, RrC4834_p2, RrC4841_p2, RrC4847_p1, RrC4847_p2, RrC484_p10, RrC4850_p2, RrC4860_p1, RrC4870_p1, RrC4876_p1, RrC487_p3, RrC4894_p1, RrC4905_p4, RrC4917_p3, RrC4924_p5, RrC4929_p3, RrC4933_p1, RrC4945_p2, RrC4948_p2,
RrC495_p3, RrC497_p4, RrC4984_p1, RrC4988_p1, RrC498_p2, RrC4995_p1, RrC49_p6, RrC49_p8, RrC5019_p1, RrC502_p4, RrC5043_p3, RrC5077_p1, RrC5081_p1, RrC5082_p3, RrC5083_p1, RrC508_p1, RrC5091_p1, RrC5094_p1, RrC5097_p2, RrC51008_p1, RrC510_p1, RrC511_p5, RrC5120_p2, RrC5120_p3, RrC5124_p2,
RrC513_p2, RrC5147_p2, RrC5157_p1, RrC5157_p2, RrC515_p6, RrC5167_p1, RrC5168_p2, RrC519_p1, RrC519_p6, RrC519_p8, RrC5205_p2, RrC5208_p3, RrC520_p4, RrC5213_p1, RrC5235_p1, RrC523_p6, RrC5256_p2, RrC5260_p2, RrC5262_p1, RrC526_p1, RrC5274_p3, RrC527_p2, RrC5285_p1, RrC5288_p2, RrC528_p1,
RrC5294_p1, RrC5296_p1, RrC52_p10, RrC52_p3, RrC5301_p1, RrC5312_p1, RrC5314_p2, RrC5316_p1, RrC5318_p3, RrC5319_p1, RrC5319_p2, RrC531_p3, RrC5323_p1, RrC5323_p3, RrC5328_p3, RrC5334_p3, RrC533_p2, RrC5355_p1, RrC5356_p2, RrC535_p5, RrC5371_p1, RrC5381_p1, RrC5389_p1, RrC538_p1, RrC538_p5,
RrC5390_p2, RrC539_p7, RrC53_p2, RrC53_p8, RrC5405_p2, RrC5408_p1, RrC540_p5, RrC5411_p3, RrC5412_p2, RrC5416_p3, RrC5420_p1, RrC5421_p1, RrC5422_p1, RrC5424_p1, RrC542_p2, RrC543_p4, RrC5440_p4, RrC5446_p1, RrC546_p1, RrC5490_p2, RrC5498_p2, RrC54_p4, RrC5501_p1, RrC550_p4, RrC5510_p3,
RrC5511_p1, RrC5511_p2, RrC5517_p2, RrC5519_p1, RrC551_p1, RrC5527_p1, RrC5542_p2, RrC554_p6, RrC556_p6, RrC5580_p2, RrC5581_p2, RrC5585_p1, RrC5588_p2, RrC5589_p1, RrC5591_p1, RrC5595_p2, RrC559_p10, RrC559_p9, RrC55_p12, RrC55_p6, RrC5600_p1, RrC5611_p1, RrC561_p1, RrC5633_p1, RrC5639_p2,
RrC563_p4, RrC5643_p1, RrC5646_p1, RrC564_p2, RrC5651_p1, RrC5656_p2, RrC565_p6, RrC565_p7, RrC5661_p2, RrC5673_p2, RrC5677_p1, RrC5687_p1, RrC568_p7, RrC5691_p3, RrC5696_p1, RrC569_p2, RrC5721_p1, RrC572_p3, RrC572_p5, RrC5747_p1, RrC5765_p1, RrC5775_p1, RrC5787_p1, RrC5789_p1, RrC579_p1,
RrC5804_p3, RrC5805_p1, RrC5808_p3, RrC580_p2, RrC5811_p1, RrC581_p1, RrC5832_p2, RrC5839_p3, RrC583_p4, RrC5846_p2, RrC5849_p2, RrC584_p8, RrC5854_p3, RrC5865_p2, RrC5869_p2, RrC586_p2, RrC586_p3, RrC586_p4, RrC5875_p1, RrC587_p2, RrC5885_p1, RrC5885_p2, RrC5893_p1, RrC5894_p1, RrC58_p5,
RrC5903_p1, RrC590_p1, RrC590_p6, RrC591_p2, RrC5933_p3, RrC5937_p1, RrC5941_p1, RrC5945_p2, RrC5946_p2, RrC5968_p3, RrC5975_p2, RrC597_p3, RrC5980_p1, RrC5980_p2, RrC598_p5, RrC598_p6, RrC5992_p3, RrC6009_p2, RrC6015_p1, RrC6020_p1, RrC6028_p2, RrC602_p7, RrC6041_p1, RrC6042_p2, RrC6068_p2,
RrC606_p12, RrC606_p6, RrC606_p8, RrC6072_p1, RrC6074_p4, RrC607_p4, RrC6081_p1, RrC6097_p1, RrC6114_p3, RrC611_p3, RrC611_p4, RrC611_p6, RrC6123_p2, RrC6127_p2, RrC6139_p2, RrC614_p2, RrC6157_p2, RrC618_p4, RrC6195_p3, RrC619_p5, RrC6213_p1, RrC6213_p2, RrC6219_p2, RrC621_p7, RrC6220_p2,
RrC6237_p2, RrC6240_p1, RrC6242_p1, RrC6243_p1, RrC6245_p1, RrC6257_p2, RrC6259_p2, RrC6260_p2, RrC6260_p3, RrC6261_p1, RrC6261_p2, RrC6272_p2, RrC6275_p2, RrC6276_p1, RrC628_p8, RrC62_p3, RrC632_p1, RrC632_p2, RrC6330_p1, RrC6344_p3, RrC6346_p1, RrC6351_p1, RrC6356_p2, RrC635_p2, RrC635_p3,
RrC635_p7, RrC635_p8, RrC6361_p3, RrC6363_p1, RrC636_p6, RrC6372_p1, RrC6394_p1, RrC6394_p2, RrC639_p4, RrC63_p9, RrC6400_p1, RrC6414_p2, RrC6419_p3, RrC641_p1, RrC641_p2, RrC641_p3, RrC641_p4, RrC6429_p2, RrC6449_p3, RrC644_p3, RrC644_p7, RrC6455_p1, RrC6464_p2, RrC6468_p4, RrC6475_p1,
RrC647_p8, RrC6494_p2, RrC64_p10, RrC6503_p2, RrC650_p7, RrC6511_p1, RrC6518_p1, RrC6519_p2, RrC6527_p2, RrC6550_p1, RrC655_p2, RrC655_p6, RrC6568_p2, RrC657_p3, RrC657_p5, RrC6586_p3, RrC6597_p2, RrC659_p4, RrC659_p5, RrC65_p11, RrC65_p7, RrC6613_p1, RrC661_p3, RrC6632_p3, RrC6637_p2,
RrC6650_p2, RrC6653_p1, RrC665_p4, RrC6696_p2, RrC6697_p1, RrC6699_p2, RrC669_p8, RrC6706_p2, RrC6708_p2, RrC6729_p1, RrC672_p4, RrC673_p3, RrC674_p10, RrC675_p2, RrC675_p5, RrC676_p1, RrC676_p2, RrC676_p4, RrC677_p2, RrC677_p5, RrC6786_p2, RrC67_p10, RrC6809_p1, RrC680_p5, RrC6812_p2,
RrC6822_p1, RrC682_p1, RrC6833_p1, RrC6860_p2, RrC6861_p2, RrC6861_p3, RrC6875_p1, RrC6875_p2, RrC6876_p2, RrC6897_p1, RrC6899_p1, RrC68_p10, RrC68_p7, RrC6921_p2, RrC692_p4, RrC6931_p1, RrC6933_p1, RrC693_p1, RrC6959_p1, RrC695_p3, RrC6965_p3, RrC6979_p1, RrC6981_p1, RrC6982_p3, RrC6982_p4,
RrC698_p6, RrC6_p12, RrC7002_p2, RrC7005_p1, RrC700_p7, RrC7013_p1, RrC7017_p1, RrC701_p4, RrC7020_p1, RrC7022_p1, RrC7023_p4, RrC703_p1, RrC7044_p1, RrC707_p1, RrC707_p4, RrC707_p5, RrC708_p4, RrC7095_p2, RrC7098_p1, RrC7099_p1, RrC7120_p2, RrC7121_p2, RrC7129_p1, RrC7137_p3, RrC7150_p2,
RrC7152_p1, RrC7153_p2, RrC7162_p2, RrC7167_p1, RrC7180_p2, RrC7185_p1, RrC719_p2, RrC719_p5, RrC719_p8, RrC71_p5, RrC7201_p1, RrC7207_p2, RrC720_p1, RrC7229_p2, RrC723_p2, RrC7250_p2, RrC725_p4, RrC7260_p1, RrC7265_p3, RrC7267_p1, RrC7275_p1, RrC7281_p2, RrC7283_p3, RrC7286_p1, RrC728_p1,
RrC7294_p2, RrC72_p12, RrC72_p9, RrC7303_p3, RrC7307_p1, RrC7325_p2, RrC732_p3, RrC732_p7, RrC7345_p1, RrC7346_p1, RrC7346_p2, RrC7363_p3, RrC736_p9, RrC737_p4, RrC7388_p1, RrC738_p6, RrC73_p4, RrC73_p6, RrC7410_p1, RrC7420_p2, RrC7423_p1, RrC7424_p1, RrC7435_p2, RrC7446_p1, RrC7451_p1,
RrC7472_p2, RrC7474_p2, RrC7476_p1, RrC7480_p1, RrC7497_p2, RrC7520_p1, RrC7543_p2, RrC7552_p1, RrC7556_p4, RrC7563_p2, RrC7564_p1, RrC7569_p3, RrC7570_p1, RrC7577_p3, RrC7604_p2, RrC7608_p1, RrC7631_p2, RrC763_p4, RrC763_p5, RrC7645_p1, RrC7646_p2, RrC767_p6, RrC7683_p1, RrC7687_p4, RrC7688_p2,
RrC768_p2, RrC768_p5, RrC770_p3, RrC7716_p4, RrC772_p3, RrC7730_p2, RrC776_p1, RrC7773_p1, RrC7777_p1, RrC777_p7, RrC7780_p1, RrC7782_p1, RrC7810_p2, RrC7813_p1, RrC781_p3, RrC7825_p1, RrC7836_p1, RrC7847_p1, RrC7855_p1, RrC786_p3, RrC7877_p1, RrC7886_p2, RrC7893_p1, RrC7899_p2, RrC789_p2,
RrC789_p3, RrC791_p1, RrC7933_p1, RrC794_p4, RrC7955_p1, RrC7972_p1, RrC7979_p2, RrC7993_p1, RrC7_p4, RrC8009_p1, RrC800_p3, RrC8020_p3, RrC8034_p2, RrC8042_p1, RrC804_p3, RrC8074_p2, RrC808_p5, RrC809_p2, RrC80_p3, RrC8113_p1, RrC8120_p1, RrC8164_p2, RrC8185_p2, RrC818_p4, RrC8191_p2,
RrC81_p8, RrC8207_p3, RrC8211_p2, RrC8218_p3, RrC8228_p2, RrC822_p3, RrC8230_p1, RrC823_p6, RrC8249_p3, RrC824_p6, RrC8254_p1, RrC8264_p1, RrC8277_p2, RrC8281_p3, RrC828_p1, RrC82_p2, RrC82_p7, RrC82_p8, RrC8339_p2, RrC8348_p2, RrC834_p2, RrC8353_p1, RrC8354_p2, RrC8359_p1, RrC835_p1,
RrC835_p2, RrC8366_p2, RrC836_p1, RrC836_p4, RrC836_p7, RrC8383_p1, RrC838_p3, RrC83_p2, RrC83_p4, RrC8401_p1, RrC840_p3, RrC8433_p3, RrC843_p2, RrC8444_p2, RrC844_p4, RrC8474_p1, RrC8479_p2, RrC8488_p1, RrC849_p8, RrC84_p13, RrC84_p3, RrC8506_p3, RrC8512_p2, RrC8522_p2, RrC8523_p1,
RrC8523_p2, RrC8535_p1, RrC8548_p1, RrC854_p2, RrC8551_p1, RrC8554_p2, RrC855_p4, RrC8561_p1, RrC8573_p1, RrC8584_p2, RrC858_p1, RrC858_p4, RrC859_p6, RrC859_p7, RrC85_p7, RrC85_p8, RrC8613_p1, RrC8615_p1, RrC8633_p2, RrC8635_p1, RrC864_p5, RrC8655_p1, RrC8661_p1, RrC8672_p1, RrC867_p3,
RrC867_p9, RrC8681_p1, RrC8686_p2, RrC8686_p3, RrC8687_p3, RrC8697_p1, RrC8705_p1, RrC870_p3, RrC871_p3, RrC8728_p1, RrC8729_p1, RrC8735_p2, RrC8754_p1, RrC8765_p2, RrC8767_p1, RrC877_p3, RrC877_p5, RrC8798_p1, RrC8808_p2, RrC880_p2, RrC880_p4, RrC8813_p3, RrC881_p4, RrC8827_p3, RrC8830_p1,
RrC8836_p1, RrC883_p3, RrC884_p1, RrC884_p3, RrC8865_p1, RrC8867_p3, RrC8870_p2, RrC8889_p2, RrC888_p2, RrC8892_p1, RrC8894_p3, RrC8911_p3, RrC891_p5, RrC8951_p2, RrC895_p1, RrC896_p1, RrC896_p2, RrC896_p4, RrC8976_p1, RrC8983_p1, RrC8_p11, RrC8_p16, RrC9002_p2, RrC9035_p1, RrC904_p4,
RrC9050_p1, RrC905_p2, RrC9068_p1, RrC9074_p1, RrC9075_p1, RrC9086_p3, RrC9092_p1, RrC909_p4, RrC911_p3, RrC912_p5, RrC9133_p3, RrC9135_p2, RrC9144_p1, RrC9145_p1, RrC9156_p1, RrC9157_p1, RrC9163_p2, RrC916_p2, RrC9178_p1, RrC9190_p1, RrC91_p2, RrC9201_p2, RrC9205_p1, RrC9210_p1, RrC9226_p2,
RrC9230_p2, RrC923_p5, RrC924_p3, RrC926_p2, RrC9281_p2, RrC9321_p1, RrC9321_p2, RrC9328_p2, RrC9336_p1, RrC933_p10, RrC933_p2, RrC9351_p2, RrC9359_p1, RrC936_p2, RrC936_p6, RrC9397_p1, RrC93_p1, RrC9405_p1, RrC9411_p1, RrC9425_p2, RrC942_p3, RrC9438_p4, RrC944_p3, RrC9453_p1, RrC9456_p1,
RrC9462_p2, RrC9473_p1, RrC9478_p1, RrC947_p4, RrC94_p10, RrC94_p5, RrC9507_p2, RrC9512_p1, RrC9522_p1, RrC9524_p1, RrC953_p1, RrC953_p4, RrC9542_p1, RrC9544_p2, RrC9546_p1, RrC954_p1, RrC954_p4, RrC9563_p1, RrC9577_p3, RrC958_p1, RrC959_p9, RrC95_p1, RrC95_p10, RrC95_p2, RrC95_p3,
RrC95_p7, RrC9601_p1, RrC9607_p1, RrC9608_p2, RrC9625_p2, RrC9628_p1, RrC9638_p1, RrC9653_p1, RrC9668_p1, RrC9675_p1, RrC9682_p2, RrC9688_p1, RrC968_p7, RrC9694_p2, RrC969_p1, RrC969_p4, RrC96_p10, RrC96_p7, RrC9707_p1, RrC9725_p1, RrC9733_p2, RrC9736_p1, RrC9750_p1, RrC9773_p1, RrC9781_p1,
RrC9791_p1, RrC9796_p1, RrC97_p4, RrC9802_p3, RrC9805_p2, RrC983_p2, RrC9847_p6, RrC9858_p1, RrC986_p1, RrC9872_p1, RrC9894_p1, RrC98_p8, RrC9902_p1, RrC9907_p2, RrC990_p3, RrC990_p6, RrC9926_p2, RrC993_p6, RrC9941_p1, RrC995_p6, RrC9986_p1, RrC9993_p1, RrC9996_p1, RrC999_p2, RrC99_p10,
RrC9_p15
